2650158.4 (emmamglass/ProbioticsAndWomensHealth): Transport
Organism: Bacteroides luhongzhouii
41 reactions.
The model file names no subsystems; reactions are grouped by the subsystem or pathway that their identifiers have in BiGG, VMH, KEGG or MetaCyc, so a group may be only a fragment of its pathway.

- H+ [extracellular] + Nitrite [extracellular] + 3 Ubiquinol-8 [extracellular] → 2 H2O [cytosol] + NH3 [cytosol] + 3 Ubiquinone-8 [cytosol]. Nitrite reductase (Ubiquinol-8), no gene assigned.
- H2O [extracellular] + L-Tryptophan [extracellular] + ATP [cytosol] → ADP [cytosol] + Phosphate [cytosol] + L-Tryptophan [cytosol] + H+ [cytosol]. Nonpolar-Amino-Acid-Transporting Atpase (EC 3.6.3.22), no gene assigned.
- 2 L-Histidine [extracellular] + 2 H+ [extracellular] ⇌ 2 H+ [cytosol] + 2 L-Histidine [cytosol]. Cotransport of L-histidine and H+, no gene assigned.
- N2 [extracellular] ⇌ N2 [cytosol]. Nitrogen exchange, diffusion, no gene assigned.
- Mg [extracellular] + H2O [extracellular] + ATP [cytosol] → ADP [cytosol] + Phosphate [cytosol] + H+ [cytosol] + Mg [cytosol]. Mg2+-Importing Atpase (EC 3.6.3.2, 7.2.2.m), no gene assigned.
- Trithionate [extracellular] + Ubiquinol-8 [extracellular] ⇌ Sulfite [cytosol] + H2S2O3 [cytosol] + Ubiquinone-8 [cytosol]. Trithionate Reductase, no gene assigned.
- Deoxyuridine [extracellular] ⇌ Deoxyuridine [cytosol]. deoxyuridine transport via diffusion (extracellular to periplasm), no gene assigned.
- L-Glutamate [extracellular] + L-Proline [extracellular] ⇌ L-Glutamate [cytosol] + L-Proline [cytosol]. -, no gene assigned.
- BIOT [extracellular] + H2O [extracellular] + ATP [cytosol] → ADP [cytosol] + Phosphate [cytosol] + H+ [cytosol] + BIOT [cytosol]. Biotin ABC transporter, no gene assigned.
- Folate [extracellular] ⇌ Folate [cytosol]. Folate Transport (Plasma Membrane), no gene assigned.
- 3 H+ [extracellular] + 2 Na+ [extracellular] ⇌ 3 H+ [cytosol] + 2 Na+ [cytosol]. sodium proton antiporter (H:NA is 1.5), no gene assigned.
- H2O [extracellular] + ATP [cytosol] + L-Tyrosine [extracellular] → ADP [cytosol] + Phosphate [cytosol] + H+ [cytosol] + L-Tyrosine [cytosol]. ATP phosphohydrolase (polar-amino-acid-importing) (EC 3.6.3.21), no gene assigned.
- 2 L-Methionine [extracellular] + 2 H+ [extracellular] ⇌ 2 L-Methionine [cytosol] + 2 H+ [cytosol]. Cotransport of L-methionine and H+, no gene assigned.
- Thyminose [extracellular] + H2O [extracellular] + ATP [cytosol] → ADP [cytosol] + Phosphate [cytosol] + H+ [cytosol] + Thyminose [cytosol]. Monosaccharide-Transporting Atpase (EC 3.6.3.17), no gene assigned.
- Phosphate [extracellular] + H2O [extracellular] + ATP [cytosol] → ADP [cytosol] + 2 Phosphate [cytosol] + H+ [cytosol]. Phosphate-Transporting Atpase (EC 3.6.3.27, 3.A.1.7.-, 7.3.2.1), no gene assigned.
- Nicotinamide [extracellular] ⇌ Nicotinamide [cytosol]. Nicotinamide Transport, no gene assigned.
- Pyridoxol [extracellular] ⇌ Pyridoxol [cytosol]. TRANS-RXN0-205.cp, no gene assigned.
- Thiamin [extracellular] + H2O [extracellular] + ATP [cytosol] → ADP [cytosol] + Phosphate [cytosol] + H+ [cytosol] + Thiamin [cytosol]. Thiamine Transport Via Abc System (EC 7.6.2.p), no gene assigned.
- 2 L-Phenylalanine [extracellular] + 2 H+ [extracellular] ⇌ 2 L-Phenylalanine [cytosol] + 2 H+ [cytosol]. Cotransport of L-phenylalanine and H+, no gene assigned.
- D-mannose-6-phosphate [extracellular] + H+ [extracellular] ⇌ H+ [cytosol] + D-mannose-6-phosphate [cytosol]. MAN6P transport in/out via proton symport, no gene assigned.
- 2 Phosphate [extracellular] + D-mannose-6-phosphate [extracellular] ⇌ 2 Phosphate [cytosol] + D-mannose-6-phosphate [cytosol]. Mannose-6-phosphate transport via phosphate antiport (periplasm), no gene assigned.
- Inosine [extracellular] ⇌ Inosine [cytosol]. inosine transport via diffusion (extracellular to periplasm), no gene assigned.
- Riboflavin [extracellular] ⇌ Riboflavin [cytosol]. Riboflavin permease, no gene assigned.
- Mn2+ [extracellular] + H2O [extracellular] + ATP [cytosol] ⇌ Mn2+ [cytosol] + ADP [cytosol] + Phosphate [cytosol] + H+ [cytosol]. Abc-Type Manganese Permease Complex (EC 3.6.3.35, 3.A.1.15.-, 7.2.2.c), no gene assigned.
- 2 Cl- [extracellular] + H+ [extracellular] ⇌ H+ [cytosol] + 2 Cl- [cytosol]. Chloride/Proton Antiport, no gene assigned.
- 2 H+ [extracellular] + 2 L-Leucine [extracellular] ⇌ 2 H+ [cytosol] + 2 L-Leucine [cytosol]. Cotransport of L-leucine and H+, no gene assigned.
- L-Valine [extracellular] + H2O [extracellular] + ATP [cytosol] → ADP [cytosol] + Phosphate [cytosol] + H+ [cytosol] + L-Valine [cytosol]. Nonpolar-Amino-Acid-Transporting Atpase (EC 3.6.3.22), no gene assigned.
- 2 NADPH [cytosol] + O2 [cytosol] + 14 H+ [cytosol] → 2 H2O [extracellular] + 2 NADP [cytosol] + 12 H+ [extracellular]. Light_rxn_1, no gene assigned.
- Co2+ [extracellular] + H2O [extracellular] + ATP [cytosol] ⇌ ADP [cytosol] + Phosphate [cytosol] + H+ [cytosol] + Co2+ [cytosol]. Rxnbwi-115367.Ce, no gene assigned.
- H2O [extracellular] + ATP [cytosol] + Ca2+ [extracellular] ⇌ ADP [cytosol] + Phosphate [cytosol] + Ca2+ [cytosol] + H+ [cytosol]. calcium efflux  via ABC system (EC 3.6.3.-, 3.6.3.8, 7.2.2.h), no gene assigned.
- L-Aspartate [extracellular] + 2 H+ [extracellular] ⇌ L-Aspartate [cytosol] + 2 H+ [cytosol]. Aspartate transport via proton symport (2 H) (periplasm), no gene assigned.
- L-Isoleucine [extracellular] ⇌ L-Isoleucine [cytosol]. L-isoleucine transport via diffusion (extracellular to periplasm), no gene assigned.
- NADP [cytosol] + D-Glucose [extracellular] ⇌ NADPH [cytosol] + H+ [cytosol] + Gluconolactone [cytosol]. glucose 1-dehydrogenase (NADP) extracellular, no gene assigned.
- 2 H+ [extracellular] + 2 L-Cysteine [extracellular] ⇌ 2 H+ [cytosol] + 2 L-Cysteine [cytosol]. Cotransport of L-cysteine and H+, no gene assigned.
- 2 L-Serine [extracellular] + 2 H+ [extracellular] ⇌ 2 L-Serine [cytosol] + 2 H+ [cytosol]. Cotransport of L-serine and H+, no gene assigned.
- L-Arginine [extracellular] + L-Glutamine [extracellular] ⇌ L-Arginine [cytosol] + L-Glutamine [cytosol]. sodium independent glutamine/arginine exchange, no gene assigned.
- L-Asparagine [extracellular] ⇌ L-Asparagine [cytosol]. Trans-Rxnbwi-115362.Ce.Maizeexp.Asn_Asn, no gene assigned.
- 2 Glycine [extracellular] + 2 H+ [extracellular] ⇌ 2 Glycine [cytosol] + 2 H+ [cytosol]. Cotransport of L-glycine and H+, no gene assigned.
- H+ [extracellular] + L-Threonine [extracellular] ⇌ H+ [cytosol] + L-Threonine [cytosol]. Trans-Rxnbwi-115637.Ce.Maizeexp.Thr_Thr, no gene assigned.
- 2 L-Alanine [extracellular] + 2 H+ [extracellular] ⇌ 2 L-Alanine [cytosol] + 2 H+ [cytosol]. Cotransport of L-alanine and H+, no gene assigned.
- L-Lysine [extracellular] ⇌ L-Lysine [cytosol]. L-lysine transport via diffusion (extracellular to periplasm), no gene assigned.